Exchange and demand reactions in Paenibacillus durus DSM 1735
Subsystem of EMBL GEMs Paenibacillus durus DSM 1735, a genome-scale metabolic model of Paenibacillus durus DSM 1735. It holds 189 reactions.

Boundary reactions, extracellular space, both ways: D-Glucose; H2O; H+; 2-Phosphoglycolate; L-Leucine; 3'-AMP; 3'-cmp; 3'-GMP; 3-Methylbutanoic acid; 3-Oxoadipate; 3'-UMP; 4-Hydroxybenzaldehyde; L-Alanine; Chloride; Dextrin; L-Arabinose; L Arabinitol; 4-Aminobutanoate; Acetoacetate; Acetaldehyde; Acetate; Choline; Phosphate; Ammonium; Adenine; L-Malate; D-Alanyl-D-alanine; L-Asparagine; L-Cysteine; D-Alanine; L-Glutamine; Glycine; L-Serine; L-Threonine; L-Arginine; Allantoin; Cys-Gly; Maltose; Maltotriose; Starch n=1200 repeat units (300 repeat units amylose, 900 repeat units amylopectin, corresponds to potatoe starch); Amylose (n=300 repeat units, alpha-1,4-glc); N-Acetyl-D-glucosamine(anhydrous)N-Acetylmuramic acid; D Arabinose; Fe3+; L-Lysine; L-Aspartate; L-Phenylalanine; Potassium; L-Proline; Beta-Alanine; Cellobiose; Methanol; Alpha Methyl D glucoside; Beta Methylglucoside; Butanol; Butanesulfonate; Butanesulfonate; Butyrate (n-C4:0); Benzaldehyde; Benzoate; Calcium; 1,5-Diaminopentane; Choline sulfate; Citrate; Magnesium; Mn2+; Co2+; Zinc; Succinate; Formate; Oxalate; CO2; Cu2+; Cu+; O2; L-Glutamate; Diacetyl; 2-Dehydro-3-deoxy-D-gluconate; D-Lactate; Dimethyl sulfide; Dimethyl sulfoxide; D-Serine; D-Galacturonate; Ethanesulfonate; Ethanesulfonate; Ethanol; H2; Fe2+; Enterochelin; D-Fructose; Fumarate; D-Galactose; D-Galactarate; Galactitol; D-Glucosamine; Reduced glutathione; D-Gluconate; D Gluconate; D-Glucuronate; Beta-1,3/1,4-glucan (Barley, n=6, Glc beta1->3,4 Glc); Beta-1,3/1,4-glucan (Barley, n=4, Glc beta1->3,4 Glc); Glycerol 3-phosphate; Glycine betaine; Glycogen (n=1500 repeat units) (glc alpha 1,4/6 glc); Glycerol; Oxidized glutathione; Hydrogen peroxide; Guanine; Hydrogen sulfide; 3-hydroxycinnamic acid; Hexanesulfonate; L-Histidine; 4-Hydroxyphenylacetate; 3-(3-hydroxy-phenyl)propionate; Hypoxanthine; Taurine; Isobutyrate; L-Isoleucine; Isethionic acid; Isethionate; Lactose; L-Lactate; Laminaribiose; Maltoheptaose; D-Mannose; Two linked disacharide pentapeptide murein units (uncrosslinked, middle of chain); Two disacharide linked murein units, pentapeptide crosslinked tetrapeptide (A2pm->D-ala) (middle of chain); Two disacharide linked murein units, pentapeptide corsslinked tripeptide (A2pm->A2pm) (middle of chain); Three linked disacharide pentapeptide murein units (uncrosslinked, middle of chain); Three disacharide linked murein units (pentapeptide crosslinked tetrapeptide (A2pm->D-ala) tetrapeptide corsslinked tetrapeptide (A2pm->D-ala)) (middle of chain); Two disacharide linked murein units, tetrapeptide corsslinked tetrapeptide (A2pm->D-ala) (middle of chain); Three disacharide linked murein units (tetrapeptide crosslinked tetrapeptide (A2pm->D-ala) & tetrapeptide corsslinked tetrapeptide (A2pm->D-ala)) (middle of chain); Two linked disacharide pentapeptide and tetrapeptide murein units (uncrosslinked, middle of chain); Two linked disacharide tetrapeptide murein units (uncrosslinked, middle of chain); Two linked disacharide tetrapeptide and tripeptide murein units (uncrosslinked, middle of chain); Two linked disacharide pentapeptide and tripeptide murein units (uncrosslinked, middle of chain); Melibiose; L-Methionine; L Methionine S oxide; S-Methyl-L-methionine; D-Mannitol; Molybdate; Undecaprenyl-diphospho-N-acetylmuramoyl-(N-acetylglucosamine)-L-ala-D-glu-meso-2,6-diaminopimeloyl-D-ala-D-ala; Undecaprenyl diphosphate; Methanesulfonate; Nitrogen; Nitrite; Nitrate; Oxaloacetate; Undecaprenyl diphosphate galactose-rhamnose-mannose-abequose-acetyl.

Boundary reactions, extracellular space, both ways: Octanoate (n-C8:0); Orotate; Phthiocerol dimycocerosate A (Mtb); Propionate (n-C3:0); Putrescine; Pullulan (n=1200 repeat units, alpha-1,4 and alph-1,6 bounds); Pyruvate; Sulfate; Urate; L-Tryptophan; L-Tyrosine; L-Valine; Raffinose; Ribitol; Spermidine; D-Sorbitol; Sulfite; Sulfur; Sucrose; Sulfoacetate; Sulfoacetate; Thiamin; Toluene; Trehalose; Thiosulfate; Undecaprenyl phosphate; Uracil; Xylotriose; D-Xylose; Xylobiose.

Boundary reactions, cytosol, leaves the system: 2-Octaprenyl-6-hydroxyphenol; P-Cresol; 4-Hydroxy-benzyl alcohol; 5'-deoxyribose; Bis-molybdopterin guanine dinucleotide; Heme O; Lipoate (protein bound); (2R,4S)-2-methyl-2,3,3,4-tetrahydroxytetrahydrofuran; Siroheme.